Menaquinone biosynthesis in Nitrosomonas europaea ATCC 19718

Genome GCF_000009145.1 (Betaproteobacteria); 4 of 12 orthologous groups present.

- MenH, 2-succinyl-6-hydroxy-2,4-cyclohexadiene-1-carboxylate synthase (COG0596; EC 4.2.99.20): ALW85_RS02410 (WP_011111088.1, 310 aa), ALW85_RS11975 (WP_041357323.1, 316 aa), ALW85_RS11990 (WP_041356863.1, 252 aa), ALW85_RS12235 (WP_011112826.1, 263 aa)
  5-enolpyruvoyl-6-hydroxy-2-succinyl-cyclohex-3-ene-1-carboxylate = (1R,6R)-6-hydroxy-2-succinyl-cyclohexa-2,4-diene-1-carboxylate + pyruvate
- MenE/FadK, O-succinylbenzoic acid-CoA ligase (COG0318; EC 6.2.1.26): ALW85_RS05840 (WP_011111718.1, 527 aa), ALW85_RS08650 (WP_011112215.1, 610 aa), ALW85_RS12250 (WP_011112829.1, 560 aa)
  2-succinylbenzoate + ATP + CoA = 2-succinylbenzoyl-CoA + AMP + diphosphate
- FadM, 1,4-dihydroxy-2-naphthoyl-CoA hydrolase (COG0824; EC 3.1.2.28): ALW85_RS01110 (WP_011110859.1, 136 aa)
  1,4-dihydroxy-2-naphthoyl-CoA + H2O = 1,4-dihydroxy-2-naphthoate + CoA + H(+)
- MtnN, Futalosine hydrolase (COG0775; EC 3.2.2.26): ALW85_RS06060 (WP_244855632.1, 237 aa)
  futalosine + H2O = dehypoxanthine futalosine + hypoxanthine
Not found in this genome: MenF (COG1169), MenD (COG1165), MenC (COG1441), MenB (COG0447), MenA (COG1575), MqnA (COG1427), Add (COG1816), MqnD (COG2107)
